CTP biosynthesis via salvage pathway in Deinococcus grandis

Class: Pyrimidine metabolism. Proteins placed by automatic annotation (unreviewed entries).

Sub-pathway: CTP from cytidine
Step 1 of 3: uridine/cytidine kinase (EC 2.7.1.48). Genes: udk (DEIGR_100047, A0A100HG75)
  uridine + ATP = UMP + ADP + H(+) [RHEA:16825]
  cytidine + ATP = CMP + ADP + H(+) [RHEA:24674]
